A KEGG organism pathway
Organism: Phascolarctos cinereus (koala) (Eukaryotes > Animals > Mammals > other Metatheria)
Genes are placed on KEGG's reference pathway by orthology. The organism may not use every step.

Reaction sequence 1
1) Dolichyl phosphate => N-Acetyl-D-glucosaminyldiphosphodolichol. UDP-N-acetyl-alpha-D-glucosamine + Dolichyl phosphate <=> UMP + N-Acetyl-D-glucosaminyldiphosphodolichol (R05969, EC 2.7.8.15). Catalysed by UDP-N-acetylglucosamine--dolichyl-phosphate N-acetylglucosaminephosphotransferase: DPAGT1 (110207215).
2) N-Acetyl-D-glucosaminyldiphosphodolichol => N,N'-Chitobiosyldiphosphodolichol. UDP-N-acetyl-D-glucosamine + N-Acetyl-D-glucosaminyldiphosphodolichol <=> UDP + N,N'-Chitobiosyldiphosphodolichol (R05970, EC 2.4.1.141). Catalysed by beta-1,4-N-acetylglucosaminyltransferase: ALG13 (110203352); beta-1,4-N-acetylglucosaminyltransferase: ALG14 (110216319).
3) N,N'-Chitobiosyldiphosphodolichol => (GlcNAc)2 (Man)1 (PP-Dol)1. GDP-D-mannose + N,N'-Chitobiosyldiphosphodolichol <=> GDP + G00003 (R05972, EC 2.4.1.142). Catalysed by beta-1,4-mannosyltransferase: ALG1 (110203198).
4) (GlcNAc)2 (Man)1 (PP-Dol)1 => (GlcNAc)2 (Man)2 (PP-Dol)1. GDP-D-mannose + G00003 <=> GDP + G00004 (R05973, EC 2.4.1.132). Catalysed by alpha-1,3/alpha-1,6-mannosyltransferase: ALG2 (110214538).
5) (GlcNAc)2 (Man)2 (PP-Dol)1 => (GlcNAc)2 (Man)3 (PP-Dol)1. GDP-D-mannose + G00004 <=> GDP + G00005 (R06238, EC 2.4.1.257). Catalysed by alpha-1,3/alpha-1,6-mannosyltransferase: ALG2.
6) (GlcNAc)2 (Man)3 (PP-Dol)1 => (GlcNAc)2 (Man)4 (PP-Dol)1. G00005 + GDP-D-mannose <=> G10526 + GDP (R06127, EC 2.4.1.131). Catalysed by alpha-1,2-mannosyltransferase: ALG11 (110196616).
7) (GlcNAc)2 (Man)4 (PP-Dol)1 => (GlcNAc)2 (Man)5 (PP-Dol)1. G10526 + GDP-D-mannose <=> G00006 + GDP (R06128, EC 2.4.1.131). Catalysed by alpha-1,2-mannosyltransferase: ALG11.
8) (GlcNAc)2 (Man)5 (PP-Dol)1 => (GlcNAc)2 (Man)6 (PP-Dol)1. Dolichyl phosphate D-mannose + G00006 <=> Dolichyl phosphate + G10595 (R06258, EC 2.4.1.258). Catalysed by alpha-1,3-mannosyltransferase: ALG3 (110221182).
9) (GlcNAc)2 (Man)6 (PP-Dol)1 => (GlcNAc)2 (Man)7 (PP-Dol)1. Dolichyl phosphate D-mannose + G10595 <=> Dolichyl phosphate + G10596 (R06259, EC 2.4.1.259). Catalysed by alpha-1,2-mannosyltransferase: ALG9 (110210691).
10) (GlcNAc)2 (Man)7 (PP-Dol)1 => (GlcNAc)2 (Man)8 (PP-Dol)1. Dolichyl phosphate D-mannose + G10596 <=> Dolichyl phosphate + G10597 (R06260, EC 2.4.1.260). Catalysed by alpha-1,6-mannosyltransferase: ALG12 (110205944).
11) (GlcNAc)2 (Man)8 (PP-Dol)1 => (GlcNAc)2 (Man)9 (PP-Dol)1. Dolichyl phosphate D-mannose + G10597 <=> Dolichyl phosphate + G00007 (R06261, EC 2.4.1.261). Catalysed by alpha-1,2-mannosyltransferase: ALG9.
12) From the substrate of step 1: Dolichyl phosphate => Dolichyl beta-D-glucosyl phosphate. UDP-glucose + Dolichyl phosphate <=> UDP + Dolichyl beta-D-glucosyl phosphate (R01005, EC 2.4.1.117). Catalysed by dolichyl-phosphate beta-glucosyltransferase: ALG5 (110195172).
13) Dolichyl beta-D-glucosyl phosphate + (GlcNAc)2 (Man)9 (PP-Dol)1 => (Glc)1 (GlcNAc)2 (Man)9 (PP-Dol)1. Dolichyl D-glucosyl phosphate + G00007 <=> Dolichyl phosphate + G10598 (R06262, EC 2.4.1.267). Catalysed by alpha-1,3-glucosyltransferase: ALG6 (110212895).
14) (Glc)1 (GlcNAc)2 (Man)9 (PP-Dol)1 => (Glc)2 (GlcNAc)2 (Man)9 (PP-Dol)1. Dolichyl D-glucosyl phosphate + G10598 <=> Dolichyl phosphate + G10599 (R06263, EC 2.4.1.265). Catalysed by alpha-1,3-glucosyltransferase: ALG8 (110210525).
15) (Glc)2 (GlcNAc)2 (Man)9 (PP-Dol)1 => (Glc)3 (GlcNAc)2 (Man)9 (PP-Dol)1. Dolichyl D-glucosyl phosphate + G10599 <=> Dolichyl phosphate + G00008 (R06264, EC 2.4.1.256). Catalysed by alpha-1,2-glucosyltransferase: ALG10 (110199044).

Reaction sequence 2
1) (GlcNAc)3 (Man)5 (Asn)1 => (GlcNAc)3 (Man)3 (Asn)1. G00013 + 2 H2O <=> G00014 + 2 alpha-D-Mannose (R05984, EC 3.2.1.114). Catalysed by alpha-mannosidase II: MAN2A1 (110195899), MAN2A2 (110193635).
2) (GlcNAc)3 (Man)3 (Asn)1 => (GlcNAc)4 (Man)3 (Asn)1. UDP-N-acetyl-D-glucosamine + G00014 <=> UDP + G00015 (R05985, EC 2.4.1.143). Catalysed by alpha-1,6-mannosyl-glycoprotein beta-1,2-N-acetylglucosaminyltransferase: MGAT2 (110220681).
3) (GlcNAc)4 (Man)3 (Asn)1 => (GlcNAc)5 (Man)3 (Asn)1. UDP-N-acetyl-D-glucosamine + G00015 <=> UDP + G00019 (R05986, EC 2.4.1.144). Catalysed by beta-1,4-mannosyl-glycoprotein beta-1,4-N-acetylglucosaminyltransferase: MGAT3 (110205800).
4) From the product of step 2: (GlcNAc)4 (Man)3 (Asn)1 => (GlcNAc)5 (Man)3 (Asn)1. UDP-N-acetyl-D-glucosamine + G00015 <=> UDP + G00020 (R05987, EC 2.4.1.145). Catalysed by alpha-1,3-mannosylglycoprotein beta-1,4-N-acetylglucosaminyltransferase A/B: MGAT4A (110212757), MGAT4D (110210789), MGAT4B (110216767).
5) (GlcNAc)5 (Man)3 (Asn)1 => (GlcNAc)6 (Man)3 (Asn)1. UDP-N-acetyl-D-glucosamine + G00020 <=> UDP + G00021 (R05991, EC 2.4.1.155). Catalysed by alpha-1,3(6)-mannosylglycoprotein beta-1,6-N-acetyl-glucosaminyltransferase: MGAT5 (110223747); mannosyl alpha-1,6-glycoprotein beta-1,6-N-acetyl-glucosaminyltransferase, isozyme B: MGAT5B (110193942).
6) (GlcNAc)6 (Man)3 (Asn)1 => (GlcNAc)7 (Man)3 (Asn)1. UDP-N-acetyl-D-glucosamine + G00021 <=> UDP + G00022 (R05992, EC 2.4.1.201). Catalysed by alpha-1,3-mannosylglycoprotein beta-1,4-N-acetylglucosaminyltransferase C: MGAT4C (110213170), 110219622.
7) From the product of step 2: (GlcNAc)4 (Man)3 (Asn)1 => Core fucose. GDP-L-fucose + G00015 <=> GDP + Core fucose (R05988, EC 2.4.1.68). Catalysed by glycoprotein 6-alpha-L-fucosyltransferase: FUT8 (110220595).
8) Core fucose => (Gal)2 (GlcNAc)4 (LFuc)1 (Man)3 (Asn)1. 2 UDP-D-galactose + Core fucose <=> 2 UDP + G00017 (R05989, EC 2.4.1.38). Catalysed by beta-1,4-galactosyltransferase 1: B4GALT1 (110194785); beta-1,4-galactosyltransferase 2: B4GALT2 (110200216); beta-1,4-galactosyltransferase 3: 110220169, B4GALT3 (110197965).
9) (Gal)2 (GlcNAc)4 (LFuc)1 (Man)3 (Asn)1 => DS 3. 2 CMP-N-acetylneuraminate + G00017 <=> 2 CMP + DS 3 (R05990, EC 2.4.3.1). Catalysed by beta-galactoside alpha-2,6-sialyltransferase (sialyltransferase 1): ST6GAL1 (110221205).

Reaction sequence 3
1) (Glc)3 (GlcNAc)2 (Man)9 (Asn)1 => (Glc)2 (GlcNAc)2 (Man)9 (Asn)1. H2O + G00009 <=> beta-D-Glucose + G00171 (R05979, EC 3.2.1.106). Catalysed by mannosyl-oligosaccharide glucosidase: MOGS (110221002).
2) (Glc)2 (GlcNAc)2 (Man)9 (Asn)1 => (Glc)1 (GlcNAc)2 (Man)9 (Asn)1. H2O + G00171 <=> D-Glucose + G00010 (R05980, EC 3.2.1.207). Catalysed by mannosyl-oligosaccharide alpha-1,3-glucosidase: GANAB (110195588).
3) (Glc)1 (GlcNAc)2 (Man)9 (Asn)1 => (GlcNAc)2 (Man)9 (Asn)1. H2O + G00010 <=> D-Glucose + G00011 (R05981, EC 3.2.1.207). Catalysed by mannosyl-oligosaccharide alpha-1,3-glucosidase: GANAB.
4) (GlcNAc)2 (Man)9 (Asn)1 => (GlcNAc)2 (Man)8 (Asn)1. H2O + G00011 <=> D-Mannose + G10694 (R06722, EC 3.2.1.209). Catalysed by endoplasmic reticulum Man9GlcNAc2 1,2-alpha-mannosidase: MAN1B1 (110205295).
5) (GlcNAc)2 (Man)8 (Asn)1 => (GlcNAc)2 (Man)5 (Asn)1. G10694 + 3 H2O <=> G00012 + 3 D-Mannose (R12479, EC 3.2.1.113). Catalysed by mannosyl-oligosaccharide alpha-1,2-mannosidase: MAN1A1 (110197597), MAN1C1 (110206094), MAN1A2 (110219515).

Further reactions
(Glc)3 (GlcNAc)2 (Man)9 (PP-Dol)1 + Protein asparagine => Dolichyl diphosphate + (Glc)3 (GlcNAc)2 (Man)9 (Asn)1. Protein asparagine + G00008 <=> Dolichyl diphosphate + G00009 (R05976, EC 2.4.99.18). Catalysed by dolichyl-diphosphooligosaccharide---protein glycosyltransferase: STT3A (110218132), STT3B (110213050); dolichyl-diphosphooligosaccharide---protein glycosyltransferase subunit 1 (ribophorin I): RPN1 (110204942); dolichyl-diphosphooligosaccharide---protein glycosyltransferase subunit 2 (ribophorin II): RPN2 (110211460); dolichyl-diphosphooligosaccharide---protein glycosyltransferase subunit DAD1/OST2: DAD1 (110222473); dolichyl-diphosphooligosaccharide---protein glycosyltransferase subunit DDOST/WBP1: DDOST (110198719); dolichyl-diphosphooligosaccharide---protein glycosyltransferase subunit MAGT1/TUSC3: MAGT1 (110193017), TUSC3 (110201238); oligosaccharyltransferase complex subunit OSTC: OSTC (110218613); transmembrane protein 258: TMEM258 (110195524).
Dolichol => Dolichyl phosphate. CTP + Dolichol <=> CDP + Dolichyl phosphate (R01018, EC 2.7.1.108). Catalysed by dolichol kinase: DOLK (110193764).
GDP-mannose + Dolichyl phosphate => Dolichyl phosphate D-mannose. GDP-mannose + Dolichyl phosphate <=> GDP + Dolichyl phosphate D-mannose (R01009, EC 2.4.1.83). Catalysed by dolichol-phosphate mannosyltransferase: DPM1 (110206662); dolichol phosphate-mannose biosynthesis regulatory protein: DPM2 (110193746); dolichol-phosphate mannosyltransferase subunit 3: DPM3 (110211846).
(GlcNAc)2 (Man)5 (Asn)1 => (GlcNAc)3 (Man)5 (Asn)1. UDP-N-acetyl-D-glucosamine + G00012 <=> UDP + G00013 (R05983, EC 2.4.1.101). Catalysed by alpha-1,3-mannosyl-glycoprotein beta-1,2-N-acetylglucosaminyltransferase: MGAT1 (110202637).
Dolichyl diphosphate => Dolichyl phosphate. Dolichyl diphosphate + H2O <=> Dolichyl phosphate + Orthophosphate (R01004, EC 3.6.1.43). Catalysed by dolichyldiphosphatase: DOLPP1 (110193665).
Polyprenol => Dolichol. Dolichol + NADP+ <=> Polyprenol + NADPH + H+ (R12299, EC 1.3.1.94). Catalysed by 3-oxo-5-alpha-steroid 4-dehydrogenase 3 / polyprenol reductase: SRD5A3 (110200149).
ditrans,polycis-Polyprenal => Dolichal. Dolichal + NADP+ <=> ditrans,polycis-Polyprenal + NADPH + H+ (R13444, EC 1.3.1.94). Catalysed by 3-oxo-5-alpha-steroid 4-dehydrogenase 3 / polyprenol reductase: SRD5A3.

Interactions and regulation (reference wiring, genes placed by orthology)
Key: -> activation, -| inhibition, => induced expression, =| repressed expression, --- binding, -+- dissociation, ..> indirect effect, -/- lost interaction, ... state change.
MAN1B1 is linked to MAN1A1/MAN1C1/MAN1A2 (relation type not given)
MAN1A1/MAN1C1/MAN1A2 is linked to MGAT1 (relation type not given)

Other genes on the map
ST6GAL2 (110209426): beta-galactoside alpha-2,6-sialyltransferase 2 isoform X1 [K00779; EC 2.4.3.1]

Compounds on the reference map, across all species
GDP-mannose; Dolichyl phosphate; Dolichol; Dolichyl diphosphate; Dolichyl beta-D-glucosyl phosphate; Protein asparagine; Dolichyl phosphate D-mannose; Polyprenol; N-Acetyl-D-glucosaminyldiphosphodolichol; N,N'-Chitobiosyldiphosphodolichol; (GlcNAc)2 (Man)1 (PP-Dol)1; (GlcNAc)2 (Man)2 (PP-Dol)1; (GlcNAc)2 (Man)3 (PP-Dol)1; (GlcNAc)2 (Man)5 (PP-Dol)1; (GlcNAc)2 (Man)9 (PP-Dol)1; (Glc)3 (GlcNAc)2 (Man)9 (PP-Dol)1; (Glc)3 (GlcNAc)2 (Man)9 (Asn)1; (Glc)1 (GlcNAc)2 (Man)9 (Asn)1; (GlcNAc)2 (Man)9 (Asn)1; (GlcNAc)2 (Man)5 (Asn)1; (GlcNAc)3 (Man)5 (Asn)1; (GlcNAc)3 (Man)3 (Asn)1; (GlcNAc)4 (Man)3 (Asn)1; Core fucose; (Gal)2 (GlcNAc)4 (LFuc)1 (Man)3 (Asn)1; DS 3; (GlcNAc)5 (Man)3 (Asn)1; (GlcNAc)5 (Man)3 (Asn)1; (GlcNAc)6 (Man)3 (Asn)1; (GlcNAc)7 (Man)3 (Asn)1; (Glc)2 (GlcNAc)2 (Man)9 (Asn)1; (GlcNAc)2 (Man)4 (PP-Dol)1; (GlcNAc)2 (Man)6 (PP-Dol)1; (GlcNAc)2 (Man)7 (PP-Dol)1; (GlcNAc)2 (Man)8 (PP-Dol)1; (Glc)1 (GlcNAc)2 (Man)9 (PP-Dol)1; (Glc)2 (GlcNAc)2 (Man)9 (PP-Dol)1; (GlcNAc)2 (Man)8 (Asn)1

The pathway described above: N-Glycan biosynthesis - Phascolarctos cinereus (koala)
KEGG pathway pcw00510
Class: Metabolism > Glycan biosynthesis and metabolism

N-glycans or asparagine-linked glycans are major constituents of glycoproteins in eukaryotes. N-glycans are covalently attached to asparagine with the consensus sequence of Asn-X-Ser/Thr by an N-glycosidic bond, GlcNAc b1- Asn. Biosynthesis of N-glycans begins on the cytoplasmic face of the ER membrane with the transferase reaction of UDP-GlcNAc and the lipid-like precursor P-Dol (dolichol phosphate) to generate GlcNAc a1- PP-Dol. After sequential addition of monosaccharides by ALG glycosyltransferases, the N-glycan precursor is attached by the OST (oligosaccharyltransferase) complex to the polypeptide chain that is being synthesized and translocated through the ER membrane. The protein-bound N-glycan precursor is subsequently trimmed, extended, and modified in the ER and Golgi by a complex series of reactions catalyzed by membrane-bound glycosidases and glycosyltransferases. N-glycans thus synthesized are classified into three types: high-mannose type, complex type, and hybrid type. Defects in N-glycan biosynthesis lead to a variety of human diseases known as congenital disorders of glycosylation.

Modules complete in this genome
N-glycan precursor biosynthesis (M00055)
N-glycosylation by oligosaccharyltransferase (M00072)
N-glycan precursor trimming (M00073)
N-glycan biosynthesis, complex type (M00075)

Related pathways
Fructose and mannose metabolism; Other glycan degradation; Various types of N-glycan biosynthesis; Mannose type O-glycan biosynthesis; Amino sugar and nucleotide sugar metabolism; Glycosaminoglycan biosynthesis - keratan sulfate; Glycosylphosphatidylinositol (GPI)-anchor biosynthesis; Terpenoid backbone biosynthesis
